A KEGG organism pathway
Organism: Solibaculum mannosilyticum (Prokaryotes > Bacteria > Clostridia > Solibaculum)
Genes are placed on KEGG's reference pathway by orthology. The organism may not use every step.
Only part of this genome's gene assignments is listed here.

Reactions
  UDP-N-acetyl-alpha-D-glucosamine => UDP-N-acetyl-3-(1-carboxyvinyl)-D-glucosamine. Phosphoenolpyruvate + UDP-N-acetyl-alpha-D-glucosamine <=> UDP-N-acetyl-3-(1-carboxyvinyl)-D-glucosamine + Orthophosphate (R00660, EC 2.5.1.7). Catalysed by UDP-N-acetylglucosamine 1-carboxyvinyltransferase: C12CBH8_15360.
  UDP-N-acetyl-3-(1-carboxyvinyl)-D-glucosamine => UDP-N-acetylmuramate. UDP-N-acetylmuramate + NAD+ <=> UDP-N-acetyl-3-(1-carboxyvinyl)-D-glucosamine + NADH + H+ (R03191, EC 1.3.1.98). Catalysed by UDP-N-acetylmuramate dehydrogenase: murB (C12CBH8_16880).
  UDP-N-acetylmuramate => UDP-N-acetylmuramoyl-L-alanine. ATP + UDP-N-acetylmuramate + L-Alanine <=> ADP + Orthophosphate + UDP-N-acetylmuramoyl-L-alanine (R03193, EC 6.3.2.8). Catalysed by UDP-N-acetylmuramate--alanine ligase: murC (C12CBH8_11680).
  UDP-N-acetylmuramoyl-L-alanine => UDP-N-acetylmuramoyl-L-alanyl-D-glutamate. ATP + UDP-N-acetylmuramoyl-L-alanine + D-Glutamate <=> ADP + Orthophosphate + UDP-N-acetylmuramoyl-L-alanyl-D-glutamate (R02783, EC 6.3.2.9). Catalysed by UDP-N-acetylmuramoylalanine--D-glutamate ligase: murD (C12CBH8_22800).
  UDP-N-acetylmuramoyl-L-alanyl-gamma-D-glutamyl-L-lysine + D-Alanyl-D-alanine => UDPMurNAc(oyl-L-Ala-D-gamma-Glu-L-Lys-D-Ala-D-Ala). ATP + UDP-N-acetylmuramoyl-L-alanyl-gamma-D-glutamyl-L-lysine + D-Alanyl-D-alanine <=> ADP + Orthophosphate + UDPMurNAc(oyl-L-Ala-D-gamma-Glu-L-Lys-D-Ala-D-Ala) (R04573, EC 6.3.2.10). Catalysed by UDP-N-acetylmuramoyl-tripeptide--D-alanyl-D-alanine ligase: murF (C12CBH8_15400).
  UDPMurNAc(oyl-L-Ala-D-gamma-Glu-L-Lys-D-Ala-D-Ala) + di-trans,poly-cis-Undecaprenyl phosphate => MurAc(oyl-L-Ala-D-gamma-Glu-L-Lys-D-Ala-D-Ala)-diphospho-undecaprenol. UDPMurNAc(oyl-L-Ala-D-gamma-Glu-L-Lys-D-Ala-D-Ala) + di-trans,poly-cis-Undecaprenyl phosphate <=> UMP + MurAc(oyl-L-Ala-D-gamma-Glu-L-Lys-D-Ala-D-Ala)-diphospho-undecaprenol (R05629, EC 2.7.8.13). Catalysed by phospho-N-acetylmuramoyl-pentapeptide-transferase: mraY (C12CBH8_15390).
  UDP-N-acetylmuramoyl-L-alanyl-D-glutamate => UDP-N-acetylmuramoyl-L-alanyl-gamma-D-glutamyl-meso-2,6-diaminopimelate. ATP + UDP-N-acetylmuramoyl-L-alanyl-D-glutamate + meso-2,6-Diaminoheptanedioate <=> ADP + Orthophosphate + UDP-N-acetylmuramoyl-L-alanyl-gamma-D-glutamyl-meso-2,6-diaminopimelate (R02788, EC 6.3.2.13). Catalysed by UDP-N-acetylmuramoyl-L-alanyl-D-glutamate--2,6-diaminopimelate ligase: murE1 (C12CBH8_15410), murE2 (C12CBH8_21080).
  UDP-N-acetylmuramoyl-L-alanyl-gamma-D-glutamyl-meso-2,6-diaminopimelate + D-Alanyl-D-alanine => UDP-N-acetylmuramoyl-L-alanyl-D-glutamyl-6-carboxy-L-lysyl-D-alanyl-D-alanine. ATP + UDP-N-acetylmuramoyl-L-alanyl-gamma-D-glutamyl-meso-2,6-diaminopimelate + D-Alanyl-D-alanine <=> ADP + Orthophosphate + UDP-N-acetylmuramoyl-L-alanyl-D-glutamyl-6-carboxy-L-lysyl-D-alanyl-D-alanine (R04617, EC 6.3.2.10). Catalysed by UDP-N-acetylmuramoyl-tripeptide--D-alanyl-D-alanine ligase: murF.
  UDP-N-acetylmuramoyl-L-alanyl-D-glutamyl-6-carboxy-L-lysyl-D-alanyl-D-alanine + di-trans,poly-cis-Undecaprenyl phosphate => Undecaprenyl-diphospho-N-acetylmuramoyl-L-alanyl-D-glutamyl-meso-2,6-diaminopimeloyl-D-alanyl-D-alanine. UDP-N-acetylmuramoyl-L-alanyl-D-glutamyl-6-carboxy-L-lysyl-D-alanyl-D-alanine + di-trans,poly-cis-Undecaprenyl phosphate <=> UMP + Undecaprenyl-diphospho-N-acetylmuramoyl-L-alanyl-D-glutamyl-meso-2,6-diaminopimeloyl-D-alanyl-D-alanine (R05630, EC 2.7.8.13). Catalysed by phospho-N-acetylmuramoyl-pentapeptide-transferase: mraY.
  UDP-N-acetyl-3-(1-carboxyvinyl)-D-glucosamine => UDP-N-acetylmuramate. UDP-N-acetylmuramate + NADP+ <=> UDP-N-acetyl-3-(1-carboxyvinyl)-D-glucosamine + NADPH + H+ (R03192, EC 1.3.1.98). Catalysed by UDP-N-acetylmuramate dehydrogenase: murB.
  D-Alanine <=> D-Alanyl-D-alanine. ATP + 2 D-Alanine <=> ADP + Orthophosphate + D-Alanyl-D-alanine (R01150, EC 6.3.2.4). Catalysed by D-alanine-D-alanine ligase: ddl (C12CBH8_13940).
  trans,trans-Farnesyl diphosphate => di-trans,poly-cis-Undecaprenyl diphosphate. trans,trans-Farnesyl diphosphate + 8 Isopentenyl diphosphate <=> di-trans,poly-cis-Undecaprenyl diphosphate + 8 Diphosphate (R06447, EC 2.5.1.31). Catalysed by undecaprenyl diphosphate synthase: uppS (C12CBH8_06720).
  di-trans,poly-cis-Undecaprenyl diphosphate => di-trans,poly-cis-Undecaprenyl phosphate. di-trans,poly-cis-Undecaprenyl diphosphate + H2O <=> di-trans,poly-cis-Undecaprenyl phosphate + Orthophosphate (R05627, EC 3.6.1.27). Catalysed by undecaprenyl-diphosphatase: uppP (C12CBH8_08060), uppP1_1 (C12CBH8_09200), uppP1_2 (C12CBH8_19640).

Other genes on the map
  C12CBH8_05380: cell division protein FtsW [K03588; EC 2.4.99.28]
  ftsW (C12CBH8_15380): stage V sporulation protein E [K03588; EC 2.4.99.28]
  C12CBH8_05390: peptidoglycan glycosyltransferase [K05364]
  C12CBH8_09300: hypothetical protein [K07260; EC 3.4.17.14]

Name of this pathway: Peptidoglycan biosynthesis - Solibaculum mannosilyticum
KEGG pathway sman00550
Class: Metabolism > Glycan biosynthesis and metabolism
